PpGpp biosynthesis in Saccharomonospora amisosensis

Class: Purine metabolism. Proteins placed by automatic annotation (unreviewed entries).

Sub-pathway: ppGpp from GTP
Step 1 of 2: GTP diphosphokinase (EC 2.7.6.5). Genes: FHU38_001982 (A0A7X5UQ26)
  GTP + ATP = guanosine 3'-diphosphate 5'-triphosphate + AMP [RHEA:22088]
